EMBL GEMs Weissella kandleri DSM 20593: Murein Recycling
Organism: Weissella kandleri DSM 20593
5 reactions and 2 genes.
The model file names no subsystems; reactions are grouped by the subsystem or pathway that their identifiers have in BiGG, VMH, KEGG or MetaCyc, so a group may be only a fragment of its pathway.

1. D-alanine-D-alanine dipeptidase, EC 3.4.13.22
   D-Alanyl-D-alanine + H2O → 2 D-Alanine  (cytosol)
   Genes: WP_057754703.1

2. Murein L,D-endopeptidase (murein5px3p) (periplasm)
   H2O + Two disacharide linked murein units, pentapeptide corsslinked tripeptide (A2pm->A2pm) (middle of chain) → Two linked disacharide pentapeptide and tripeptide murein units (uncrosslinked, middle of chain)  (periplasm)
   Genes: WP_057755512.1

3. Murein lytic transglycosylase (murein4p3p) (periplasm)
   Two linked disacharide tetrapeptide and tripeptide murein units (uncrosslinked, middle of chain) → N-Acetyl-D-glucosamine(anhydrous)N-Acetylmuramyl-tripeptide + N-Acetyl-D-glucosamine(anhydrous)N-Acetylmuramyl-tetrapeptide  (periplasm)

4. N-Acetyl-D-glucosamine(anhydrous)N-Acetylmuramyl-tripeptide amidase (periplasm)
   N-Acetyl-D-glucosamine(anhydrous)N-Acetylmuramyl-tripeptide + H2O → L-alanine-D-glutamate-meso-2,6-diaminoheptanedioate + N-Acetyl-D-glucosamine(anhydrous)N-Acetylmuramic acid  (periplasm)

5. N-Acetyl-D-glucosamine(anhydrous)N-Acetylmuramyl-tetrapeptide amidase (periplasm)
   N-Acetyl-D-glucosamine(anhydrous)N-Acetylmuramyl-tetrapeptide + H2O → L-alanine-D-glutamate-meso-2,6-diaminoheptanedioate-D-alanine + N-Acetyl-D-glucosamine(anhydrous)N-Acetylmuramic acid  (periplasm)